Nicotinate and nicotinamide metabolism - Tenacibaculum platacis
KEGG pathway tplt00760
Organism: Tenacibaculum platacis (Prokaryotes > Bacteria > Bacteroidota > Tenacibaculum)
Derived from the reference map by orthology, which does not show that the pathway is active here.
Only part of this genome's gene assignments is listed here.
Class: Metabolism > Metabolism of cofactors and vitamins

[Reactions]
Quinolinate => Nicotinate D-ribonucleotide. Nicotinate D-ribonucleotide + Diphosphate + CO2 <=> Quinolinate + 5-Phospho-alpha-D-ribose 1-diphosphate (R03348, EC 2.4.2.19). Catalysed by nicotinate-nucleotide pyrophosphorylase (carboxylating): nadC (T19A05C_3502).
Nicotinate D-ribonucleotide <=> Deamino-NAD+. ATP + Nicotinate D-ribonucleotide <=> Diphosphate + Deamino-NAD+ (R03005, EC 2.7.7.18). Catalysed by nicotinate-nucleotide adenylyltransferase: nadD (T19A05C_2081).
Nicotinate D-ribonucleotide => Nicotinate D-ribonucleoside. Nicotinate D-ribonucleotide + H2O <=> Nicotinate D-ribonucleoside + Orthophosphate (R03346, EC 3.1.3.5). Catalysed by 5'/3'-nucleotidase: surE (T19A05C_1514).
Nicotinamide D-ribonucleotide <=> NAD+. ATP + Nicotinamide D-ribonucleotide <=> Diphosphate + NAD+ (R00137, EC 2.7.7.18). Catalysed by nicotinate-nucleotide adenylyltransferase: nadD.
NAD+ => NADP+. ATP + NAD+ <=> ADP + NADP+ (R00104, EC 2.7.1.23). Catalysed by NAD+ kinase: nadK (T19A05C_1772).
Nicotinamide D-ribonucleotide <=> Nicotinamide. Nicotinamide D-ribonucleotide + Diphosphate <=> Nicotinamide + 5-Phospho-alpha-D-ribose 1-diphosphate (R01271, EC 2.4.2.12). Catalysed by nicotinamide phosphoribosyltransferase: nadV (T19A05C_0848).
Nicotinamide D-ribonucleotide => Nicotinamide-beta-riboside. Nicotinamide D-ribonucleotide + H2O <=> Nicotinamide-beta-riboside + Orthophosphate (R02323, EC 3.1.3.5). Catalysed by 5'/3'-nucleotidase: surE.
